Organism: Arabidopsis thaliana
Source: MapMan bin assignment (Mercator4 X4, Ensembl Plants 39)

Y14 component (1):
Y14

CASC3 component (2):
- AT1G15280 (CASC3/Barentsz eIF4AIII binding protein)
- AT1G80000 (CASC3/Barentsz eIF4AIII binding protein)

MapMan bin: RNA processing > RNA quality control Exon Junction complex (EJC) > core components
Identifier: 16.3.1
Parent bin: RNA processing > RNA quality control Exon Junction complex (EJC)
Child terms with annotated genes: RNA processing > RNA quality control Exon Junction complex (EJC) > core components > Y14 component (1); RNA processing > RNA quality control Exon Junction complex (EJC) > core components > CASC3 component (2)
